Organism: Ornithorhynchus anatinus. Proteins placed by automatic annotation (unreviewed entries).

Member: molybdopterin synthase (EC 2.8.1.12). Genes: MOCS2 (A0A6I8P526)
  2 [molybdopterin-synthase sulfur-carrier protein]-C-terminal-Gly-aminoethanethioate + cyclic pyranopterin phosphate + H2O = molybdopterin + 2 [molybdopterin-synthase sulfur-carrier protein]-C-terminal Gly-Gly + 2 H(+) [RHEA:26333]
Member: molybdopterin molybdotransferase (EC 2.10.1.1); molybdopterin adenylyltransferase (EC 2.7.7.75). Genes: GPHN (F6Q1H9)
  adenylyl-molybdopterin + molybdate = Mo-molybdopterin + AMP + H(+) [RHEA:35047]
  molybdopterin + ATP + H(+) = adenylyl-molybdopterin + diphosphate [RHEA:31331]
Member: molybdopterin-synthase adenylyltransferase (EC 2.7.7.80); molybdopterin synthase sulfurtransferase (EC 2.8.1.11). Genes: MOCS3 (A0A6I8P275)
  [molybdopterin-synthase sulfur-carrier protein]-C-terminal Gly-Gly + ATP + H(+) = [molybdopterin-synthase sulfur-carrier protein]-C-terminal Gly-Gly-AMP + diphosphate [RHEA:43616]
  [molybdopterin-synthase sulfur-carrier protein]-C-terminal Gly-Gly-AMP + S-sulfanyl-L-cysteinyl-[cysteine desulfurase] + AH2 = [molybdopterin-synthase sulfur-carrier protein]-C-terminal-Gly-aminoethanethioate + L-cysteinyl-[cysteine desulfurase] + A + AMP + 2 H(+) [RHEA:48612]
Member: cyclic pyranopterin monophosphate synthase (EC 4.6.1.17); GTP 3',8-cyclase (EC 4.1.99.22). Genes: MOCS1 (F6S6I9)
  (8S)-3',8-cyclo-7,8-dihydroguanosine 5'-triphosphate = cyclic pyranopterin phosphate + diphosphate [RHEA:49580]
  GTP + AH2 + S-adenosyl-L-methionine = (8S)-3',8-cyclo-7,8-dihydroguanosine 5'-triphosphate + 5'-deoxyadenosine + L-methionine + A + H(+) [RHEA:49576]
Other members. Genes: MOCS2 (A0A6I8NBD0)

Pathway: molybdopterin biosynthesis (cofactor biosynthesis) in Ornithorhynchus anatinus.
